# Peptidoglycan biosynthesis - Fusobacterium nucleatum subsp. nucleatum ATCC 25586
KEGG pathway fnu00550
Organism: Fusobacterium nucleatum subsp. nucleatum ATCC 25586 (Prokaryotes > Bacteria > Fusobacteriota > Fusobacterium)
Derived from the reference map by orthology, which does not show that the pathway is active here.
Class: Metabolism > Glycan biosynthesis and metabolism

## Reactions
- UDP-N-acetyl-alpha-D-glucosamine => UDP-N-acetyl-3-(1-carboxyvinyl)-D-glucosamine. Phosphoenolpyruvate + UDP-N-acetyl-alpha-D-glucosamine <=> UDP-N-acetyl-3-(1-carboxyvinyl)-D-glucosamine + Orthophosphate (R00660, EC 2.5.1.7). Catalysed by UDP-N-acetylglucosamine 1-carboxyvinyltransferase: FN1520.
- UDP-N-acetyl-3-(1-carboxyvinyl)-D-glucosamine => UDP-N-acetylmuramate. UDP-N-acetylmuramate + NAD+ <=> UDP-N-acetyl-3-(1-carboxyvinyl)-D-glucosamine + NADH + H+ (R03191, EC 1.3.1.98). Catalysed by UDP-N-acetylmuramate dehydrogenase: FN1455.
- UDP-N-acetylmuramate => UDP-N-acetylmuramoyl-L-alanine. ATP + UDP-N-acetylmuramate + L-Alanine <=> ADP + Orthophosphate + UDP-N-acetylmuramoyl-L-alanine (R03193, EC 6.3.2.8). Catalysed by UDP-N-acetylmuramate--alanine ligase: FN1456.
- UDP-N-acetylmuramoyl-L-alanine => UDP-N-acetylmuramoyl-L-alanyl-D-glutamate. ATP + UDP-N-acetylmuramoyl-L-alanine + D-Glutamate <=> ADP + Orthophosphate + UDP-N-acetylmuramoyl-L-alanyl-D-glutamate (R02783, EC 6.3.2.9). Catalysed by UDP-N-acetylmuramoylalanine--D-glutamate ligase: FN1458.
- UDP-N-acetylmuramoyl-L-alanyl-gamma-D-glutamyl-L-lysine + D-Alanyl-D-alanine => UDPMurNAc(oyl-L-Ala-D-gamma-Glu-L-Lys-D-Ala-D-Ala). ATP + UDP-N-acetylmuramoyl-L-alanyl-gamma-D-glutamyl-L-lysine + D-Alanyl-D-alanine <=> ADP + Orthophosphate + UDPMurNAc(oyl-L-Ala-D-gamma-Glu-L-Lys-D-Ala-D-Ala) (R04573, EC 6.3.2.10). Catalysed by UDP-N-acetylmuramoyl-tripeptide--D-alanyl-D-alanine ligase: FN1461.
- UDPMurNAc(oyl-L-Ala-D-gamma-Glu-L-Lys-D-Ala-D-Ala) + di-trans,poly-cis-Undecaprenyl phosphate => MurAc(oyl-L-Ala-D-gamma-Glu-L-Lys-D-Ala-D-Ala)-diphospho-undecaprenol. UDPMurNAc(oyl-L-Ala-D-gamma-Glu-L-Lys-D-Ala-D-Ala) + di-trans,poly-cis-Undecaprenyl phosphate <=> UMP + MurAc(oyl-L-Ala-D-gamma-Glu-L-Lys-D-Ala-D-Ala)-diphospho-undecaprenol (R05629, EC 2.7.8.13). Catalysed by phospho-N-acetylmuramoyl-pentapeptide-transferase: FN1459.
- MurAc(oyl-L-Ala-D-gamma-Glu-L-Lys-D-Ala-D-Ala)-diphospho-undecaprenol => Undecaprenyl-diphospho-N-acetylmuramoyl-(N-acetylglucosamine)-L-alanyl-gamma-D-glutamyl-L-lysyl-D-alanyl-D-alanine. MurAc(oyl-L-Ala-D-gamma-Glu-L-Lys-D-Ala-D-Ala)-diphospho-undecaprenol + UDP-N-acetyl-alpha-D-glucosamine <=> Undecaprenyl-diphospho-N-acetylmuramoyl-(N-acetylglucosamine)-L-alanyl-gamma-D-glutamyl-L-lysyl-D-alanyl-D-alanine + UDP (R05662, EC 2.4.1.227). Catalysed by UDP-N-acetylglucosamine--N-acetylmuramyl-(pentapeptide) pyrophosphoryl-undecaprenol N-acetylglucosamine transferase: FN1457.
- UDP-N-acetylmuramoyl-L-alanyl-D-glutamate => UDP-N-acetylmuramoyl-L-alanyl-gamma-D-glutamyl-meso-2,6-diaminopimelate. ATP + UDP-N-acetylmuramoyl-L-alanyl-D-glutamate + meso-2,6-Diaminoheptanedioate <=> ADP + Orthophosphate + UDP-N-acetylmuramoyl-L-alanyl-gamma-D-glutamyl-meso-2,6-diaminopimelate (R02788, EC 6.3.2.13). Catalysed by UDP-N-acetylmuramoyl-L-alanyl-D-glutamate--2,6-diaminopimelate ligase: FN1225.
- UDP-N-acetylmuramoyl-L-alanyl-gamma-D-glutamyl-meso-2,6-diaminopimelate + D-Alanyl-D-alanine => UDP-N-acetylmuramoyl-L-alanyl-D-glutamyl-6-carboxy-L-lysyl-D-alanyl-D-alanine. ATP + UDP-N-acetylmuramoyl-L-alanyl-gamma-D-glutamyl-meso-2,6-diaminopimelate + D-Alanyl-D-alanine <=> ADP + Orthophosphate + UDP-N-acetylmuramoyl-L-alanyl-D-glutamyl-6-carboxy-L-lysyl-D-alanyl-D-alanine (R04617, EC 6.3.2.10). Catalysed by UDP-N-acetylmuramoyl-tripeptide--D-alanyl-D-alanine ligase: FN1461.
- UDP-N-acetylmuramoyl-L-alanyl-D-glutamyl-6-carboxy-L-lysyl-D-alanyl-D-alanine + di-trans,poly-cis-Undecaprenyl phosphate => Undecaprenyl-diphospho-N-acetylmuramoyl-L-alanyl-D-glutamyl-meso-2,6-diaminopimeloyl-D-alanyl-D-alanine. UDP-N-acetylmuramoyl-L-alanyl-D-glutamyl-6-carboxy-L-lysyl-D-alanyl-D-alanine + di-trans,poly-cis-Undecaprenyl phosphate <=> UMP + Undecaprenyl-diphospho-N-acetylmuramoyl-L-alanyl-D-glutamyl-meso-2,6-diaminopimeloyl-D-alanyl-D-alanine (R05630, EC 2.7.8.13). Catalysed by phospho-N-acetylmuramoyl-pentapeptide-transferase: FN1459.
- Undecaprenyl-diphospho-N-acetylmuramoyl-L-alanyl-D-glutamyl-meso-2,6-diaminopimeloyl-D-alanyl-D-alanine => Undecaprenyl-diphospho-N-acetylmuramoyl-(N-acetylglucosamine)-L-alanyl-D-glutamyl-meso-2,6-diaminopimeloyl-D-alanyl-D-alanine. Undecaprenyl-diphospho-N-acetylmuramoyl-L-alanyl-D-glutamyl-meso-2,6-diaminopimeloyl-D-alanyl-D-alanine + UDP-N-acetyl-alpha-D-glucosamine <=> Undecaprenyl-diphospho-N-acetylmuramoyl-(N-acetylglucosamine)-L-alanyl-D-glutamyl-meso-2,6-diaminopimeloyl-D-alanyl-D-alanine + UDP (R05032, EC 2.4.1.227). Catalysed by UDP-N-acetylglucosamine--N-acetylmuramyl-(pentapeptide) pyrophosphoryl-undecaprenol N-acetylglucosamine transferase: FN1457.
- UDP-N-acetyl-3-(1-carboxyvinyl)-D-glucosamine => UDP-N-acetylmuramate. UDP-N-acetylmuramate + NADP+ <=> UDP-N-acetyl-3-(1-carboxyvinyl)-D-glucosamine + NADPH + H+ (R03192, EC 1.3.1.98). Catalysed by UDP-N-acetylmuramate dehydrogenase: FN1455.
- D-Alanine <=> D-Alanyl-D-alanine. ATP + 2 D-Alanine <=> ADP + Orthophosphate + D-Alanyl-D-alanine (R01150, EC 6.3.2.4). Catalysed by D-alanine-D-alanine ligase: FN1454.
- trans,trans-Farnesyl diphosphate => di-trans,poly-cis-Undecaprenyl diphosphate. trans,trans-Farnesyl diphosphate + 8 Isopentenyl diphosphate <=> di-trans,poly-cis-Undecaprenyl diphosphate + 8 Diphosphate (R06447, EC 2.5.1.31). Catalysed by undecaprenyl diphosphate synthase: FN1326.
- di-trans,poly-cis-Undecaprenyl diphosphate => di-trans,poly-cis-Undecaprenyl phosphate. di-trans,poly-cis-Undecaprenyl diphosphate + H2O <=> di-trans,poly-cis-Undecaprenyl phosphate + Orthophosphate (R05627, EC 3.6.1.27). Catalysed by undecaprenyl-diphosphatase: FN1702.

## Other genes on the map
- FN0525: Penicillin-binding protein [K05366; EC 2.4.99.28, 3.4.16.4]
- FN0580: Penicillin-binding protein [K05367; EC 2.4.99.28]
- FN1211: Cell division protein ftsI [K05515; EC 3.4.16.4]
- FN1155: Cell division protein ftsI [K03587; EC 3.4.16.4]
- FN0060: D-alanyl-D-alanine carboxypeptidase [K07258; EC 3.4.16.4]
